Organism: Medicago truncatula
Source: MapMan bin assignment (PLAZA 5.0)

Di-/tricarboxylate transporter (2):
Medtr4g133230 Medtr2g026030

Dicarboxylate:malate antiporter (3):
Medtr2g009220, Medtr4g065007, Medtr4g081600

MapMan bin: Solute transport > carrier-mediated transport > IT superfamily > DASS family
Identifier: 24.2.7.1
Parent bin: Solute transport > carrier-mediated transport > IT superfamily
Child terms with annotated genes: Solute transport > carrier-mediated transport > IT superfamily > DASS family > di-/tricarboxylate transporter (TDT) (2); Solute transport > carrier-mediated transport > IT superfamily > DASS family > dicarboxylate:malate antiporter (DIT) (3)
